Pathway: Citrate cycle (TCA cycle) - Austwickia sp. Fred_18-Q3-R57-64_BATAC.85v2
KEGG pathway aus00020
Organism: Austwickia sp. Fred_18-Q3-R57-64_BATAC.85v2 (Prokaryotes > Bacteria > Actinomycetota > Austwickia)
Derived from the reference map by orthology, which does not show that the pathway is active here.
Class: Metabolism > Carbohydrate metabolism

The citrate cycle (TCA cycle, Krebs cycle) is an important aerobic pathway for the final steps of the oxidation of carbohydrates and fatty acids. The cycle starts with acetyl-CoA, the activated form of acetate, derived from glycolysis and pyruvate oxidation for carbohydrates and from beta oxidation of fatty acids. The two-carbon acetyl group in acetyl-CoA is transferred to the four-carbon compound of oxaloacetate to form the six-carbon compound of citrate. In a series of reactions two carbons in citrate are oxidized to CO2 and the reaction pathway supplies NADH for use in the oxidative phosphorylation and other metabolic processes. The pathway also supplies important precursor metabolites including 2-oxoglutarate. At the end of the cycle the remaining four-carbon part is transformed back to oxaloacetate. According to the genome sequence data, many organisms seem to lack genes for the full cycle, but contain genes for specific segments.

Citrate cycle (TCA cycle, Krebs cycle) (module M00009, complete in this genome):
(1) Acetyl-CoA + Oxaloacetate <=> Citrate. Citrate + CoA <=> Acetyl-CoA + H2O + Oxaloacetate (R00351, EC 2.3.3.1). Catalysed by citrate synthase: IPK37_03265, IPK37_05245, IPK37_06230, IPK37_12160.
(2) Citrate <=> Isocitrate. Citrate <=> cis-Aconitate + H2O (R01325, EC 4.2.1.3). Catalysed by aconitate hydratase: IPK37_18730. Then: Isocitrate <=> cis-Aconitate + H2O (R01900, EC 4.2.1.3). Catalysed by aconitate hydratase: IPK37_18730. Alternatively: Citrate <=> Isocitrate (R01324, EC 4.2.1.3). Catalysed by aconitate hydratase: IPK37_18730.
(3) Isocitrate => 2-Oxoglutarate. Isocitrate + NADP+ <=> Oxalosuccinate + NADPH + H+ (R01899, EC 1.1.1.42). Catalysed by isocitrate dehydrogenase: IPK37_02330. Then: Oxalosuccinate <=> 2-Oxoglutarate + CO2 (R00268, EC 1.1.1.42). Catalysed by isocitrate dehydrogenase: IPK37_02330. Alternatively: Isocitrate + NADP+ <=> 2-Oxoglutarate + CO2 + NADPH + H+ (R00267, EC 1.1.1.42). Catalysed by isocitrate dehydrogenase: IPK37_02330.
(4) 2-Oxoglutarate + Enzyme N6-(lipoyl)lysine => [Dihydrolipoyllysine-residue succinyltransferase] S-succinyldihydrolipoyllysine. 2-Oxoglutarate + Thiamin diphosphate <=> 3-Carboxy-1-hydroxypropyl-ThPP + CO2 (R00621, EC 1.2.4.2). Catalysed by multifunctional 2-oxoglutarate metabolism enzyme: IPK37_01925. Then: 3-Carboxy-1-hydroxypropyl-ThPP + Enzyme N6-(lipoyl)lysine <=> [Dihydrolipoyllysine-residue succinyltransferase] S-succinyldihydrolipoyllysine + Thiamin diphosphate (R03316, EC 1.2.4.2). Catalysed by multifunctional 2-oxoglutarate metabolism enzyme: IPK37_01925. Alternatively: 2-Oxoglutarate + Enzyme N6-(lipoyl)lysine <=> [Dihydrolipoyllysine-residue succinyltransferase] S-succinyldihydrolipoyllysine + CO2 (R01700, EC 1.2.4.2). Catalysed by multifunctional 2-oxoglutarate metabolism enzyme: IPK37_01925.
(5) [Dihydrolipoyllysine-residue succinyltransferase] S-succinyldihydrolipoyllysine <=> Succinyl-CoA + Enzyme N6-(dihydrolipoyl)lysine. Succinyl-CoA + Enzyme N6-(dihydrolipoyl)lysine <=> CoA + [Dihydrolipoyllysine-residue succinyltransferase] S-succinyldihydrolipoyllysine (R02570, EC 2.3.1.61). Catalysed by multifunctional 2-oxoglutarate metabolism enzyme: IPK37_01925.
(6) Enzyme N6-(dihydrolipoyl)lysine <=> Enzyme N6-(lipoyl)lysine. Enzyme N6-(dihydrolipoyl)lysine + NAD+ <=> Enzyme N6-(lipoyl)lysine + NADH + H+ (R07618, EC 1.8.1.4). Catalysed by dihydrolipoyl dehydrogenase: lpdA (IPK37_14050), lpdA (IPK37_18385).
  Alternative to steps 4-5: 2-Oxoglutarate <=> Succinyl-CoA. 2 Reduced ferredoxin + Succinyl-CoA + CO2 + 2 H+ <=> 2 Oxidized ferredoxin + 2-Oxoglutarate + CoA (R01197, EC 1.2.7.11, 1.2.7.3). Catalysed by 2-oxoglutarate/2-oxoacid ferredoxin oxidoreductase subunit alpha: IPK37_13015, IPK37_15825; 2-oxoglutarate/2-oxoacid ferredoxin oxidoreductase subunit beta: IPK37_13010, IPK37_15820; 2-oxoglutarate ferredoxin oxidoreductase subunit delta: IPK37_15830; 2-oxoglutarate ferredoxin oxidoreductase subunit gamma: IPK37_15815.
(7) Succinyl-CoA <=> Succinate. ATP + Succinate + CoA <=> ADP + Orthophosphate + Succinyl-CoA (R00405, EC 6.2.1.5). Catalysed by succinyl-CoA synthetase alpha subunit: sucD (IPK37_02520); succinyl-CoA synthetase beta subunit: sucC (IPK37_02525). Alternatively: Succinyl-CoA + Acetate <=> Acetyl-CoA + Succinate (R10343, EC 2.8.3.18). Catalysed by succinyl-CoA:acetate CoA-transferase: IPK37_18070.
(8) Succinate <=> Fumarate. Quinone + Succinate <=> Hydroquinone + Fumarate (R02164, EC 1.3.5.1). Catalysed by succinate dehydrogenase flavoprotein subunit: IPK37_12515; succinate dehydrogenase iron-sulfur subunit: IPK37_12520; succinate dehydrogenase cytochrome b subunit: IPK37_12510.
(9) Fumarate <=> (S)-Malate. (S)-Malate <=> Fumarate + H2O (R01082, EC 4.2.1.2). Catalysed by fumarate hydratase, class I: IPK37_13485.
(10) (S)-Malate <=> Oxaloacetate. (S)-Malate + NAD+ <=> Oxaloacetate + NADH + H+ (R00342, EC 1.1.1.37). Catalysed by malate dehydrogenase: IPK37_02370.

Pyruvate oxidation, pyruvate => acetyl-CoA (module M00307, complete in this genome):
(1) Pyruvate + Thiamin diphosphate => 2-(alpha-Hydroxyethyl)thiamine diphosphate. Pyruvate + Thiamin diphosphate <=> 2-(alpha-Hydroxyethyl)thiamine diphosphate + CO2 (R00014, EC 1.2.4.1). Catalysed by pyruvate dehydrogenase E1 component: aceE (IPK37_16750).
(2) 2-(alpha-Hydroxyethyl)thiamine diphosphate + Enzyme N6-(lipoyl)lysine <=> [Dihydrolipoyllysine-residue acetyltransferase] S-acetyldihydrolipoyllysine + Thiamin diphosphate (R03270, EC 1.2.4.1). Catalysed by pyruvate dehydrogenase E1 component: aceE.
(3) [Dihydrolipoyllysine-residue acetyltransferase] S-acetyldihydrolipoyllysine <=> Acetyl-CoA + Enzyme N6-(dihydrolipoyl)lysine. Acetyl-CoA + Enzyme N6-(dihydrolipoyl)lysine <=> CoA + [Dihydrolipoyllysine-residue acetyltransferase] S-acetyldihydrolipoyllysine (R02569, EC 2.3.1.12). Catalysed by pyruvate dehydrogenase E2 component (dihydrolipoyllysine-residue acetyltransferase): sucB (IPK37_18390).
  Alternative to steps 1-3: Pyruvate => Acetyl-CoA. Pyruvate + CoA + NAD+ <=> Acetyl-CoA + CO2 + NADH + H+ (R00209, EC 1.2.1.104). Catalysed by pyruvate dehydrogenase E1 component: aceE; dihydrolipoyl dehydrogenase: lpdA; pyruvate dehydrogenase E2 component (dihydrolipoyllysine-residue acetyltransferase): sucB. Alternatively: 2 Reduced ferredoxin + Acetyl-CoA + CO2 + 2 H+ <=> 2 Oxidized ferredoxin + Pyruvate + CoA (R01196, EC 1.2.7.1, 1.2.7.11). Catalysed by 2-oxoglutarate/2-oxoacid ferredoxin oxidoreductase subunit alpha: IPK37_13015, IPK37_15825; 2-oxoglutarate/2-oxoacid ferredoxin oxidoreductase subunit beta: IPK37_13010, IPK37_15820; pyruvate-ferredoxin/flavodoxin oxidoreductase: nifJ (IPK37_15625), nifJ (IPK37_16905). Alternatively: Pyruvate + CoA + Oxidized flavodoxin <=> Acetyl-CoA + CO2 + Reduced flavodoxin (R10866, EC 1.2.8.1). Catalysed by pyruvate-ferredoxin/flavodoxin oxidoreductase: nifJ.
(4) Enzyme N6-(dihydrolipoyl)lysine <=> Enzyme N6-(lipoyl)lysine. Reaction R07618 (lpdA), as in step 6 of module M00009.

Further reactions:
  Oxaloacetate => Phosphoenolpyruvate. GTP + Oxaloacetate <=> GDP + Phosphoenolpyruvate + CO2 (R00431, EC 4.1.1.32). Catalysed by phosphoenolpyruvate carboxykinase (GTP): IPK37_04370.
  Oxaloacetate => Phosphoenolpyruvate. ITP + Oxaloacetate <=> IDP + Phosphoenolpyruvate + CO2 (R00726, EC 4.1.1.32). Catalysed by phosphoenolpyruvate carboxykinase (GTP): IPK37_04370.

Compounds on the reference map, across all species:
Pyruvate; Acetyl-CoA; 2-Oxoglutarate; Oxaloacetate; Succinate; Thiamin diphosphate; Phosphoenolpyruvate; Succinyl-CoA; Fumarate; (S)-Malate; Citrate; Isocitrate; cis-Aconitate; 2-(alpha-Hydroxyethyl)thiamine diphosphate; Oxalosuccinate; 3-Carboxy-1-hydroxypropyl-ThPP; Enzyme N6-(lipoyl)lysine; Enzyme N6-(dihydrolipoyl)lysine; [Dihydrolipoyllysine-residue succinyltransferase] S-succinyldihydrolipoyllysine; [Dihydrolipoyllysine-residue acetyltransferase] S-acetyldihydrolipoyllysine

Modules complete in this genome:
  Citrate cycle, first carbon oxidation, oxaloacetate => 2-oxoglutarate (M00010)
  Citrate cycle, second carbon oxidation, 2-oxoglutarate => oxaloacetate (M00011)
  Citrate cycle (TCA cycle, Krebs cycle) (M00009)
  Pyruvate oxidation, pyruvate => acetyl-CoA (M00307)

Related pathways:
  Glycolysis / Gluconeogenesis; Ascorbate and aldarate metabolism; Fatty acid biosynthesis; Fatty acid degradation; Oxidative phosphorylation; Arginine biosynthesis; Alanine, aspartate and glutamate metabolism; Valine, leucine and isoleucine degradation; Tyrosine metabolism; D-Amino acid metabolism; Glyoxylate and dicarboxylate metabolism
